Chorismate biosynthesis in Actinoplanes italicus

Class: Metabolic intermediate biosynthesis. Proteins placed by automatic annotation (unreviewed entries).

Sub-pathway: chorismate from D-erythrose 4-phosphate and phosphoenolpyruvate
Step 1 of 7: 3-deoxy-7-phosphoheptulonate synthase (EC 2.5.1.54). Genes: CLV67_103523 (A0A2T0KJT6), CLV67_101724 (A0A2T0KQH6)
  D-erythrose 4-phosphate + phosphoenolpyruvate + H2O = 7-phospho-2-dehydro-3-deoxy-D-arabino-heptonate + phosphate [RHEA:14717]
Step 3 of 7: 3-dehydroquinate dehydratase (EC 4.2.1.10). Genes: aroQ (CLV67_114120, A0A2T0K4V7), aroQ (CLV67_10582, A0A2T0KEZ2)
  3-dehydroquinate = 3-dehydroshikimate + H2O [RHEA:21096]
Step 4 of 7: shikimate dehydrogenase (NADP(+)) (EC 1.1.1.25). Genes: aroE (CLV67_10576, A0A2T0KEU1)
  shikimate + NADP(+) = 3-dehydroshikimate + NADPH + H(+) [RHEA:17737]
Step 5 of 7: shikimate kinase (EC 2.7.1.71). Genes: aroK (CLV67_114123, A0A2T0K4Y3)
  shikimate + ATP = 3-phosphoshikimate + ADP + H(+) [RHEA:13121]
Step 6 of 7: 3-phosphoshikimate 1-carboxyvinyltransferase (EC 2.5.1.19). Genes: aroA (CLV67_103571, A0A2T0KJW9), aroA (CLV67_102449, A0A2T0KM15)
  3-phosphoshikimate + phosphoenolpyruvate = 5-O-(1-carboxyvinyl)-3-phosphoshikimate + phosphate [RHEA:21256]
Step 7 of 7: chorismate synthase (EC 4.2.3.5). Genes: aroC (CLV67_114124, A0A2T0K4W5)
  5-O-(1-carboxyvinyl)-3-phosphoshikimate = chorismate + phosphate [RHEA:21020]
